NADH dehydrogenase in Neisseria meningitidis MC58

Genome GCF_000008805.1 (Betaproteobacteria); 12 of 15 orthologous groups present.

- NuoB, NADH:ubiquinone oxidoreductase 20 kD subunit (chain B) or related Fe-S oxidoreductase (COG0377; EC 7.1.1.2): NMB_RS01275 (WP_002215610.1, 160 aa)
- NuoD, NADH:ubiquinone oxidoreductase 49 kD subunit (chain D) (COG0649; EC 7.1.1.2): NMB_RS01285 (WP_002224828.1, 418 aa)
- NuoA, NADH:ubiquinone oxidoreductase subunit 3 (chain A) (COG0838; EC 7.1.1.2): NMB_RS01270 (WP_002224824.1, 118 aa)
- NuoJ, NADH:ubiquinone oxidoreductase subunit 6 (chain J) (COG0839; EC 7.1.1.2): NMB_RS01330 (WP_002221912.1, 223 aa)
- NuoC, NADH:ubiquinone oxidoreductase 27 kD subunit (chain C) (COG0852; EC 7.1.1.2): NMB_RS01280 (WP_002224826.1, 197 aa)
- NuoH, NADH:ubiquinone oxidoreductase subunit 1 (chain H) (COG1005; EC 7.1.1.2): NMB_RS01315 (WP_002221910.1, 358 aa)
- NuoN, NADH:ubiquinone oxidoreductase subunit 2 (chain N) (COG1007; EC 7.1.1.2): NMB_RS01360 (WP_002224835.1, 480 aa)
- NuoM, NADH:ubiquinone oxidoreductase subunit 4 (chain M) (COG1008; EC 7.1.1.2): NMB_RS01355 (WP_002224834.1, 498 aa)
- NuoL, Membrane H+-translocase/NADH:ubiquinone oxidoreductase subunit 5 (chain L)/Multisubunit Na+/H+ antiporter, MnhA subunit (COG1009; EC 7.1.1.2): NMB_RS01350 (WP_002221913.1, 674 aa)
- NuoG, NADH dehydrogenase/NADH:ubiquinone oxidoreductase 75 kD subunit (chain G) (COG1034; EC 7.1.1.2): NMB_RS01310 (WP_002224833.1, 753 aa)
- NuoF, NADH:ubiquinone oxidoreductase, NADH-binding 51 kD subunit (chain F) (COG1894; EC 7.1.1.2): NMB_RS01295 (WP_002224831.1, 433 aa)
- NuoE, NADH:ubiquinone oxidoreductase 24 kD subunit (chain E) (COG1905; EC 7.1.1.2): NMB_RS01290 (WP_002224830.1, 157 aa)
Not found in this genome: NuoK (COG0713), NuoI (COG1143), NDUFA12 (COG3761)
